Organism: Paraburkholderia phenazinium. Proteins placed by automatic annotation (unreviewed entries).

Sub-pathway: 1-deoxy-D-xylulose 5-phosphate from D-glyceraldehyde 3-phosphate and pyruvate
Step 1 of 1: 1-deoxy-D-xylulose-5-phosphate synthase (EC 2.2.1.7). Genes: dxs (SAMN05444165_0567, A0A1N6G518)
  D-glyceraldehyde 3-phosphate + pyruvate + H(+) = 1-deoxy-D-xylulose 5-phosphate + CO2 [RHEA:12605]

Pathway: 1-deoxy-D-xylulose 5-phosphate biosynthesis (metabolic intermediate biosynthesis) in Paraburkholderia phenazinium.
